Ectoine biosynthesis in Amycolatopsis balhimycina DSM 5908

Class: Amine and polyamine biosynthesis. Proteins placed by automatic annotation (unreviewed entries).

Sub-pathway: L-ectoine from L-aspartate 4-semialdehyde
Step 1 of 3: diaminobutyrate--2-oxoglutarate transaminase (EC 2.6.1.76). Genes: ectB (DMA12_29645, A0A428W8V7)
  L-2,4-diaminobutanoate + 2-oxoglutarate = L-aspartate 4-semialdehyde + L-glutamate [RHEA:11160]
Step 2 of 3: diaminobutyrate acetyltransferase (EC 2.3.1.178). Genes: ectA (DMA12_29650, A0A428W903)
  L-2,4-diaminobutanoate + acetyl-CoA = (2S)-4-acetamido-2-aminobutanoate + CoA + H(+) [RHEA:16901]
Step 3 of 3: ectoine synthase (EC 4.2.1.108). Genes: ectC (DMA12_29640, A0A428W8M8), DMA12_10455 (A0A428WU83), DMA12_01430 (A0A428X672)
  (2S)-4-acetamido-2-aminobutanoate = L-ectoine + H2O [RHEA:17281]
